Molybdopterin biosynthesis in Brucella grignonensis

Class: Cofactor biosynthesis. Proteins placed by automatic annotation (unreviewed entries).

Member: molybdopterin synthase (EC 2.8.1.12). Genes: CEV33_2632 (A0A256F247)
  2 [molybdopterin-synthase sulfur-carrier protein]-C-terminal-Gly-aminoethanethioate + cyclic pyranopterin phosphate + H2O = molybdopterin + 2 [molybdopterin-synthase sulfur-carrier protein]-C-terminal Gly-Gly + 2 H(+) [RHEA:26333]
Member: molybdopterin adenylyltransferase (EC 2.7.7.75). Genes: mog (CEV33_4207, A0A256FRM8)
  molybdopterin + ATP + H(+) = adenylyl-molybdopterin + diphosphate [RHEA:31331]
Member: molybdopterin molybdotransferase (EC 2.10.1.1). Genes: CEV33_3147 (A0A256F1D5), CEV33_0174 (A0A256FMQ2)
  adenylyl-molybdopterin + molybdate = Mo-molybdopterin + AMP + H(+) [RHEA:35047]
Member: GTP 3',8-cyclase (EC 4.1.99.22). Genes: moaA (CEV33_2910, A0A256F323)
  GTP + AH2 + S-adenosyl-L-methionine = (8S)-3',8-cyclo-7,8-dihydroguanosine 5'-triphosphate + 5'-deoxyadenosine + L-methionine + A + H(+) [RHEA:49576]
Member: cyclic pyranopterin monophosphate synthase (EC 4.6.1.17). Genes: moaC (CEV33_0173, A0A256FNY3)
  (8S)-3',8-cyclo-7,8-dihydroguanosine 5'-triphosphate = cyclic pyranopterin phosphate + diphosphate [RHEA:49580]
Other members. Genes: CEV33_1957 (A0A256F6K6)
